L-arginine biosynthesis in Araneus ventricosus

Class: Amino-acid biosynthesis. Proteins placed by automatic annotation (unreviewed entries).

Sub-pathway: L-arginine from L-ornithine and carbamoyl phosphate
Step 2 of 3: argininosuccinate synthase (EC 6.3.4.5). Genes: ass1 (AVEN_5556_1, A0A4Y2DXV6)
  L-citrulline + L-aspartate + ATP = 2-(N(omega)-L-arginino)succinate + AMP + diphosphate + H(+) [RHEA:10932]
